Organism: Beta vulgaris
Source: PlantRegMap (part 3 of 6)
Method: promoter scan with the factor's binding motif, no further support

Genes with the motif in their promoter, continued:
Bv4_084911z1045, Bv3_059680_euso, Bv6_151630_wxyh, Bv8_199841z2950, Bv7_175060_razt, Bv3_054560_jhde, Bv6_128850_reqz, Bv4_084020_decz, Bv3_069900_qzxi, Bv6_148120_zxpy, Bv5_123101z1670, Bv6_143910_tidr, Bv6_146780_djeq, Bv8_195240_dpnt, Bv_004530_tfhx, Bv8_192290_yrzr, Bv5_117410_rmcf, Bv9_213400_rwok, Bv7_163150_tchj, Bv9_207161z3093, Bv5_098030_aoom, Bv7_158590_ajqt, Bv9_213260_ajic, Bv8_184810_schf, Bv3_056760_xowu,
Bv1_011630_mwgz, Bv2_046350_woho, Bv3_048040_tfgs, Bv4_093300_qxwj, Bv6_134260_cfam, Bv4_083950_ezzm, Bv9_207290_ycqo, Bv7_158160_wmns, Bv2_027620_uiri, Bv5_107150_edfn, Bv7_174010_xeyg, Bv6_133920_sqku, Bv2_040150_zfnx, Bv_016080_hhcc, Bv2_029170_pxtq, Bv8_188850_epef, Bv9_225960_ngcj, Bv3_064090_nyck, Bv1_002090_gcco, Bv7_156810_wcqo, Bv5_117240_yhsk, Bv5_107060_aqaf, Bv_003580_ixrj, Bv6_128470_ypcm, Bv4_087280_ccpa,
Bv5_118110_wzwx, Bv6_139560_cpeu, Bv6_153520_poum, Bv_014021z448, Bv3_069860_iaca, Bv6_130140_jdqp, Bv4_082940_nkeq, Bv6_150060_cdis, Bv6_150780_jxim, Bv7_176160_wntt, Bv5_106540_xesd, Bv_010680_tsww, Bv6_140860_gyqz, Bv1_012700_zmsw, Bv2_038060_wndf, Bv9_204960_kqjt, Bv3_065080_hrrq, Bv4_076031z948, Bv4_082370_uwpu, Bv8_182410_opag, Bv_013571z426, Bv5_116450_owjc, Bv8_191360_puqa, Bv4_094000_xjui, Bv_010691z322,
Bv3_061580_fxmt, Bv4_082910_yeau, Bv1_000470_gnit, Bv9_214530_qqux, Bv4_092460_qqro, Bv5_117730_ewpc, Bv7_161120_dazp, Bv7_158490_rccw, Bv3_048160_rozz, Bv3_064000_zyst, Bv9_206890_mksn, Bv3_059811z764, Bv1_008880_kiqi, Bv9_220360_xogt, Bv7_173390_wqjc, Bv1_019200_eqko, Bv_004340_nzjr, Bv1_014150_sduu, Bv7_171910_jqex, Bv8_181540_uhgw, Bv9_204270_gozj, Bv2_027570_tsdo, Bv2_025460_xhyw, Bv6_137550_ajhu, Bv_018460_znds,
Bv3_049150_tudh, Bv4_082620_nwjf, Bv4_084960_ywaq, Bv_042620_mksg, Bv_011350_jifi, Bv7_180760_jqrg, Bv7_159370_qztu, Bv2_023980_arif, Bv2_030340_aytr, Bv_000140_euky, Bv2_035580_hyut, Bv4_084950_zrxi, Bv8_187350_jzap, Bv2_023480_homk, Bv_002340_ijoe, Bv6_128860_xkkm, Bv3_061690_zenz, Bv9_216560_hxtz, Bv_034000_gkeu, Bv6_127560_hxge, Bv6_139681z1879, Bv4_096730_kwcn, Bv2_036540_cndz, Bv_010711z325, Bv2_025630_ghsd,
Bv6_135580_zzid, Bv7_159250_dour, Bv9_220220_yhtg, Bv2_041410_osdk, Bv5_119290_xtme, Bv8_194110_xjnu, Bv5_101440_hotw, Bv9_208921z3180, Bv2_024430_fkgw, Bv8_190290_tyoi, Bv4_088310_wsns, Bv9_215060_ajar, Bv7_172940_ttsp, Bv_004850_qfwo, Bv2_029330_kios, Bv6_151920_jaiu, Bv8_196110_cfkc, Bv3_059310_hwrn, Bv4_095340_cxsz, Bv6_155220_fokj, Bv3_048840_gnkr, Bv6_147430_qdpu, Bv9_204170_uyyw, Bv8_192580_zyne, Bv1_020160_yfng,
Bv1_008150_acdf, Bv6_141470_hedx, Bv3_056680_eiwp, Bv3_063930_wpcq, Bv5_101690_wuda, Bv2_029470_yanm, Bv2_037730_cfjg, Bv9_220480_ipyq, Bv_001270_ijji, Bv6_130050_njrf, Bv5_121480_ccpo, Bv1_021670_oyae, Bv8_183830_jmqt, Bv7_171050_ygdn, Bv3_048450_nefc, Bv9_202680_nqhq, Bv7_175030_gmuz, Bv7_170090_iscn, Bv4_086220_aswf, Bv7_178901z2655, Bv4_087551z1118, Bv_012590_wzit, Bv6_132510_jhom, Bv7_169810_jkoe, Bv6_128150_iand,
Bv3_065680_xwfm, Bv_000590_gead, Bv8_182270_tdej, Bv_001550_hzdz, Bv9_222730_myiy, Bv5_109240_xtqh, Bv9_214940_guzp, Bv8_188761z2849, Bv5_098830_ywyo, Bv5_114950_sqxa, Bv7_161291z2317, Bv1_002590_nyks, Bv5_101230_ugwa, Bv7_165520_tntr, Bv9_223960_sscr, Bv5_121600_apwt, Bv2_033350_cyas, Bv3_058590_tmnh, Bv2_043710_efgu, Bv9_219020_fmcf, Bv4_087340_qfen, Bv5_123020_txko, Bv3_066531z817, Bv6_147500_cwye, Bv6_140630_dnyt,
Bv3_054080_harm, Bv7_168320_sfpa, Bv2_029730_qxep, Bv7_175790_dsuf, Bv6_153000_acwe, Bv3_052610_iqcn, Bv2_023500_uksi, Bv8_192770_nswc, Bv7_170250_srpw, Bv8_185710_ohui, Bv6_128070_xsqy, Bv6_137410_jqmj, Bv9_209141z3188, Bv4_085950_eyss, Bv7_168620_nqnk, Bv9_203260_okmn, Bv8_191791z2916, Bv1_010460_sddh, Bv8_188410_auwu, Bv9_221230_dkzm, Bv3_061530_mkut, Bv5_110980_zqjj, Bv6_132570_ftxw, Bv4_074480_ogpt, Bv2_038920_jmeg,
Bv8_185940_xmhg, Bv1_016770_oumq, Bv1_006281z15, Bv6_129600_iugy, Bv3_062130_xkss, Bv3_062510_jyce, Bv3_066270_maaq, Bv5_102770_jswm, Bv8_192700_efpe, Bv2_038330_kifu, Bv4_074730_sdue, Bv7_165900_qdtq, Bv7_158030_sxpk, Bv1_021350_xamm, Bv_016910_kddk, Bv8_184340_ctms, Bv4_088251z1126, Bv2_047530_uxwj, Bv5_112090_hzqc, Bv5_109420_gnzf, Bv9_210340_igar, Bv4_094891z1227, Bv6_134440_odhw, Bv6_145700_ctsh, Bv4_094890_psos,
Bv4_074140_fyuo, Bv7_174060_uxfk, Bv5_108570_jwny, Bv5_104120_hxtn, Bv8_196260_ukur, Bv8_200720_dyyk, Bv6_141900_cphd, Bv_017450_zzdq, Bv6_130631z1804, Bv9_219810_xnsc, Bv3_064330_gria, Bv2_029060_xcko, Bv2_025180_zzst, Bv4_083850_peoe, Bv3_068600_rzac, Bv1_007310_aouk, Bv5_127020_aeij, Bv1_008980_shaj, Bv_008900_mkqp, Bv4_095550_mzta, Bv3_068490_qqdn, Bv2_033710_jcix, Bv_000480_isnf, Bv2_044880_epqf, Bv1_004790_geew,
Bv4_086871z1090, Bv2_045060_nsig, Bv3_053950_smjj, Bv7_157470_urmk, Bv8_196040_cern, Bv5_099200_zpij, Bv5_115770_fjse, Bv3_067250_naxm, Bv2_047600_uhic, Bv9_224420_kzhp, Bv5_113630_nkus, Bv9_218700_iawe, Bv3_069330_mogj, Bv8_185430_exsc, Bv5_121550_qzur, Bv4_084550_swud, Bv3_064150_stir, Bv_008480_ntna, Bv2_037880_npzp, Bv1_008570_imwu, Bv5_123390_quig, Bv4_085530_fpty, Bv1_000330_cpzc, Bv5_118410_dzkm, Bv_008550_pnan,
Bv8_180860_edem, Bv2_042460_ccuc, Bv5_125830_ship, Bv8_188441z2839, Bv3_049080_irpn, Bv8_201860_sdcm, Bv5_126550_cjcs, Bv5_114240_ieft, Bv6_155651z2222, Bv8_201450_wmys, Bv8_200290_ujgk, Bv3_057510_szpc, Bv4_083000_yect, Bv2_036971z424, Bv_004840_mtog, Bv2_030681z346, Bv8_193920_wipw, Bv6_143010_qxdi, Bv3_056770_wmxr, Bv2_036030_xhiz, Bv7_169150_egek, Bv3_055730_whjh, Bv6_153380_dnne, Bv8_200201z2953, Bv2_038040_xuej,
Bv9_210900_qkkg, Bv2_033700_csii, Bv5_117620_ehfg, Bv5_115930_imcm, Bv4_090620_zdau, Bv2_038181z473, Bv9_207600_hktf, Bv4_097420_ugqa, Bv2_030430_eqwf, Bv6_144800_krna, Bv6_156381z2255, Bv1_003960_dren, Bv5_102680_dnds, Bv4_071720_fwxs, Bv8_191050_msor, Bv_010741z333, Bv_010521z312, Bv2_047201z660, Bv7_164520_uesg, Bv1_018940_sjgx, Bv5_113620_mtgp, Bv9_225770_oyqf, Bv1_000630_qkxk, Bv6_130010_jyck, Bv3_065550_whqs,
Bv5_125570_cukc, Bv5_117800_iowy, Bv4_081520_xada, Bv4_090860_okxj, Bv2_032140_fwzx, Bv6_132360_ducq, Bv9_216050_kyeq, Bv3_057970_xsqa, Bv4_075370_rrhm, Bv1_008060_qxty, Bv7_161410_zzeq, Bv_014110_grnq, Bv_001371z34, Bv3_052300_hjpe, Bv6_156140_tpdi, Bv_008960_oryd, Bv2_028170_ioes, Bv5_120440_dtcx, Bv5_126480_ogfk, Bv9_207870_goyq, Bv3_069871z898, Bv7_179931z2671, Bv_006450_cyhp, Bv1_003270_gjyn, Bv7_160440_owiq,
Bv7_177060_azqq, Bv7_168800_ojti, Bv6_148160_jeqr, Bv7_159910_djhq, Bv6_132220_kras, Bv_000370_cufa, Bv1_005590_mwzd, Bv1_004950_xgfh, Bv3_051400_njfj, Bv1_019540_deqm, Bv6_136890_dsgd, Bv4_090980_ghkj, Bv9_210790_dmkr, Bv5_102030_ozsw, Bv3_053210_uafg, Bv3_062380_kzhj, Bv_002900_dwsk, Bv4_071730_jjxm, Bv5_118020_mmfg, Bv5_121590_nkmg, Bv5_122510_xuyn, Bv_003141z101, Bv3_049560_wxhc, Bv5_102910_yyrr, Bv6_127740_kxfd,
Bv9_208270_rwww, Bv_013211z410, Bv6_153210_zuym, Bv_040581z7479, Bv3_064780_wsft, Bv1_020930_ixxf, Bv_007080_cjuy, Bv3_061310_pcyo, Bv_008130_mdqd, Bv_007201z222, Bv_009010_danm, Bv6_139190_urjp, Bv3_049480_mpyx, Bv9_214650_tday, Bv3_062250_pehe, Bv5_100930_ycpu, Bv3_050560_mkey, Bv1_013371z163, Bv9_208841z3178, Bv3_067081z828, Bv4_082760_qpem, Bv3_066260_pfys, Bv3_068080_hefu, Bv5_110210_dmgh, Bv8_199290_gmra,
Bv1_022080_khyx, Bv6_155641z2221, Bv4_075350_mmrf, Bv8_199010_hfkh, Bv3_067080_znum, Bv6_146540_gpax, Bv5_123160_cczr, Bv3_053850_jmwi, Bv6_145100_pqgq, Bv6_155950_ksro, Bv8_193910_iozs, Bv3_068480_xqjo, Bv8_199180_orei, Bv2_043970_zonf, Bv3_059600_kpjw, Bv7_158620_gkmy, Bv2_026810_hfxx, Bv7_178770_mwgj, Bv_012020_fggd, Bv2_032540_hsqg, Bv5_110490_uyad, Bv2_044490_enjt, Bv4_084690_pgcu, Bv8_195970_ajyh, Bv8_200210_uzdz,
Bv1_019380_gfqd, Bv5_126490_gkrd, Bv4_086310_zzpn, Bv6_152090_ezmc, Bv4_093010_zsjh, Bv6_145580_sorw, Bv4_072610_gdqq, Bv2_046370_tfke, Bv2_046380_tadx, Bv7_167641z2558, Bv_002940_ijhe, Bv8_199960_acjr, Bv7_158260_xfnc, Bv8_198720_xjoi, Bv_012110_qmzj, Bv4_074980_suei, Bv4_086160_cqyx, Bv9_203850_oecz, Bv6_141380_zdcq, Bv8_189080_rgat, Bv5_105690_ypsr, Bv7_163971z2391, Bv7_170360_zgza, Bv5_108381z1417, Bv_001020_pprz,
Bv2_046271z625, Bv1_012240_pixh, Bv_003110_wnzs, Bv4_086860_rxfn, Bv1_008540_ygna, Bv4_080460_mrtg, Bv9_209150_xzcu, Bv3_049170_fzwg, Bv6_144150_cepx, Bv7_174140_manw, Bv_007081z215, Bv8_192781z2923, Bv_020951z1441, Bv3_055960_ergr, Bv_006160_edph, Bv7_177140_sczh, Bv8_194940_kcmh, Bv2_027090_cjxh, Bv7_173860_cmin, Bv2_047510_icgt, Bv2_037280_mpnd, Bv_014241z462, Bv9_214180_gjwr, Bv7_170210_onnc, Bv2_034930_mnuh,
Bv3_054280_hggn, Bv3_070540_jexa, Bv5_106861z1380, Bv2_043750_dfpy, Bv7_173430_ytoz, Bv3_068910_iadf, Bv1_022010_satd, Bv2_047690_afok, Bv5_118420_dtwq, Bv8_186220_smue, Bv6_152690_eupm, Bv_018131z888, Bv2_026290_woas, Bv3_057120_nfgz, Bv8_181110_dziu, Bv4_074160_ejeh, Bv7_177850_copa, Bv5_126830_jtgy, Bv_013900_azxe, Bv4_076830_grmi, Bv2_026940_xryn, Bv6_147461z2157, Bv2_036480_ycrz, Bv2_024160_dxiq, Bv7_158870_hite,
Bv9_222210_oiwf, Bv8_201010_msxo, Bv3_070620_ptpo, Bv3_067330_geyj, Bv4_097600_uxef, Bv1_018460_cjga, Bv_009030_uxzf, Bv7_180710_giyx, Bv4_083180_rwax, Bv7_166090_ukmq, Bv5_109360_mnjm, Bv7_174770_okgk, Bv1_008230_xjsc, Bv2_039851z542, Bv9_207621z3122, Bv3_052980_yewh, Bv7_176210_tefh, Bv1_009890_qsyy, Bv5_126431z1774, Bv_011570_zmmm, Bv3_065880_ayxe, Bv4_083860_pqci, Bv9_209591z3204, Bv5_110850_dwmn, Bv8_193500_exqs,
Bv7_174550_ghkf, Bv8_185951z2737, Bv6_145710_owzq, Bv1_008600_pnap, Bv9_211730_kfqa, Bv9_215540_tmfz, Bv3_070111z914, Bv6_144870_uqww, Bv7_161630_utwr, Bv5_107110_jrdn, Bv5_112451z1569, Bv9_219730_dyst, Bv9_205350_tnse, Bv6_151900_jwoh, Bv9_216600_cxit, Bv6_143050_pjfi, Bv8_199451z2948, Bv4_083830_qnrf, Bv6_145980_rdch, Bv7_175750_cfrk, Bv9_204200_xaxt, Bv7_178190_jznc, Bv2_024230_jayh, Bv3_069090_usot, Bv8_181500_eudj,
Bv6_127200_dtjk, Bv_002050_augj, Bv4_075530_gpdd, Bv5_117670_mjdf, Bv9_207050_hwdc, Bv7_164790_knzm, Bv6_136621z1830, Bv9_213580_wswy, Bv_000710_xosx, Bv7_168470_ykph, Bv_002200_jshe, Bv1_003910_jemf, Bv5_124920_mnce, Bv9_204770_wssg, Bv8_187110_cowx, Bv3_050780_usim, Bv2_025570_aetz, Bv1_010110_fuzd, Bv6_136150_qryc, Bv1_023310_kgmn, Bv4_095030_ntko, Bv1_007620_mkta, Bv3_066190_eond, Bv9_211340_ymuh, Bv7_161031z2305,
Bv6_136390_osyr, Bv_009500_jddd, Bv8_193250_cips, Bv6_142620_qrgc, Bv3_050630_qytm, Bv2_035960_azac, Bv6_142790_xjyu, Bv2_037770_ueke, Bv1_014171z197, Bv6_140400_psek, Bv2_038510_ariz, Bv7_170900_cfsu, Bv1_006180_okio, Bv_007391z224, Bv_015930_ijrr, Bv4_089650_kfef, Bv_016140_yeyi, Bv7_167700_nhwz, Bv9_224330_nmmq, Bv_000790_ezhe, Bv8_199420_cywd, Bv3_054070_yxnu, Bv2_036050_fxno, Bv5_125271z1738, Bv1_011600_gazr,
Bv7_168751z2578, Bv5_112500_kgja, Bv5_120470_rpxp, Bv_013221z412, Bv4_086560_qcqe, Bv2_040830_txzc, Bv9_206300_yiew, Bv7_179411z2660, Bv7_180500_pkix, Bv9_203411z3018, Bv1_009090_emoj, Bv8_188840_mkmm, Bv7_165230_giwo, Bv1_008990_fkoh, Bv6_129790_utgs, Bv3_056480_ciiw, Bv9_210820_epfe, Bv2_030630_sdck, Bv9_222370_xsdy, Bv7_180020_dtgp, Bv2_036360_cdnd, Bv4_073570_nest, Bv5_109490_fhee, Bv6_132100_udfu, Bv_007191z221,
Bv2_038010_xyjf, Bv9_202510_nigr, Bv6_130880_ftcw, Bv3_057890_mtrx, Bv6_147070_ymqo, Bv_015530_kjxx, Bv1_019550_aiqx, Bv1_019210_hamc, Bv6_128760_zddo, Bv1_002520_txed, Bv5_111150_uqtm, Bv2_034260_smsw, Bv7_165670_jeax, Bv3_066880_janp, Bv2_044760_hzge, Bv9_205550_jcny, Bv3_055020_ussm, Bv3_069880_ohrk, Bv2_042340_krpt, Bv5_126431z1773, Bv2_039320_roys, Bv8_198030_nykx, Bv7_160820_tzyj, Bv9_211860_xuwu, Bv6_148460_mmum,
Bv6_143390_zdgg, Bv6_153400_ksoe, Bv_006820_gseq, Bv7_157750_uhyz, Bv9_203970_ogig, Bv5_098580_aefa, Bv1_009160_wiwh, Bv4_077800_jgpc, Bv3_069740_pesm, Bv2_041970_uhog, Bv3_063720_kwaz, Bv9_202370_fcup, Bv1_014130_eyjx, Bv4_078030_czgk, Bv3_070791z936, Bv1_002560_itzi, Bv8_188330_dgxr, Bv9_218620_rcoy, Bv6_137150_njpu, Bv4_084150_zhme, Bv1_011990_zmku, Bv5_115160_pqjg, Bv7_169170_zoac, Bv6_145910_eonm, Bv7_171960_oyyq,
Bv_016990_meum, Bv_013090_tsop, Bv3_053730_fcuq, Bv6_153600_xtwp, Bv8_194200_tpei, Bv6_155020_ahmo, Bv1_003460_pfda, Bv7_169300_gtws, Bv4_091980_wamu, Bv4_080451z967, Bv7_173280_ppww, Bv5_122730_rzjg, Bv2_023730_qswd, Bv6_156290_gykp, Bv1_013310_eeiw, Bv1_004350_wtoo, Bv8_182650_atzf, Bv7_162021z2334, Bv6_147750_amgt, Bv7_159460_iioy, Bv5_106220_qwtf, Bv6_138290_rium, Bv6_129610_fzex, Bv6_152030_xidh, Bv2_046680_nqis,
Bv7_156650_wyxm, Bv7_178300_dxhn, Bv4_082950_smke, Bv7_169140_ruea, Bv7_173180_hfct, Bv_007690_syxm, Bv_019080_wnfo, Bv1_004670_ixja, Bv_004381z145, Bv2_031920_dycc, Bv2_044750_qzjg, Bv5_101390_jwya, Bv8_182890_ghwm, Bv7_160140_ozqs, Bv8_188141z2824, Bv2_046570_sjfj, Bv_008120_rqgn, Bv5_125410_knsa, Bv7_159560_nqxh, Bv8_180880_nnzc, Bv5_113760_qpto, Bv5_105470_idwh, Bv5_107390_ojrp, Bv8_190780_dqjy, Bv4_082790_aeju,
Bv5_116310_qfjg, Bv7_178360_wgnf, Bv3_069180_mejd, Bv6_148440_kjas, Bv9_208870_ajdm, Bv3_051760_grws, Bv8_185461z2730, Bv2_036150_uicj, Bv3_066980_xsxa, Bv4_088140_tifi, Bv6_152610_otyp, Bv9_219190_sqtg, Bv_012670_zzfs, Bv6_127230_heax, Bv5_111231z1516, Bv1_002080_grta, Bv6_150240_akyy, Bv4_083630_jofx, Bv2_043780_rmxe, Bv2_037790_txjy, Bv8_181260_rhyd, Bv7_179060_gtmk, Bv4_091620_iign, Bv3_065690_wkmk, Bv5_103950_amho,
Bv6_136411z1823, Bv8_201260_fhnf, Bv1_021130_kmjg, Bv6_149291z2178, Bv4_085140_xced, Bv6_144660_jrhk, Bv9_218610_wydn, Bv_023510_unhr, Bv6_154071z2206, Bv2_038370_xiga, Bv8_190690_smpi, Bv1_006100_aaqf, Bv5_097910_ocer, Bv8_187870_rmex, Bv1_013750_smoy, Bv3_058890_inpc, Bv_004560_rcsg, Bv4_089840_ssta, Bv3_070140_xxyn, Bv_039511z6905, Bv9_203530_ndnt, Bv5_123550_qkuh, Bv9_204140_wqhs, Bv7_161740_moqd, Bv6_141520_usyi,
Bv8_187620_qwia, Bv8_198730_khqq, Bv4_093740_hnnp, Bv7_170480_nxui, Bv2_039380_qpct, Bv1_019410_speq, Bv8_194640_twjq, Bv5_104051z1343, Bv4_074720_imyk, Bv7_178660_afxq, Bv6_130630_prrx, Bv9_212070_xmgr, Bv5_114370_fnkz, Bv7_171290_crna, Bv_003100_ecdj, Bv5_126270_czqi, Bv8_191480_yepp, Bv1_005470_fkzq, Bv2_039930_nhng, Bv_002621z90, Bv6_134620_uqwu, Bv3_061500_xdsj, Bv7_180680_krdf, Bv6_136870_ewdh, Bv9_207830_hxcw,
Bv7_160360_rqht, Bv5_099710_wepq, Bv7_165290_fcau, Bv9_204100_aypi, Bv1_022290_mzdq, Bv5_107560_mkim, Bv5_099540_mdqz, Bv9_220750_iqfp, Bv3_068830_qaia, Bv3_060370_kdzu, Bv4_093640_apwc, Bv9_211741z3261, Bv4_092760_kxhf, Bv4_093430_gzyp, Bv5_101200_yisx, Bv8_192040_ttuh, Bv1_007730_wpom, Bv1_014351z211, Bv4_085610_ikwo, Bv8_183510_sjzp, Bv4_080750_iimy, Bv9_217970_opsy, Bv5_118550_ujuy, Bv5_123540_rpki, Bv1_009030_fdzj,
Bv5_121250_mzji, Bv8_191820_tkxd, Bv9_208620_qhqc, Bv8_184990_tjiw, Bv6_151490_hazn, Bv8_184350_jnge, Bv2_035350_gdzn, Bv5_119200_qinz, Bv5_100030_edgc, Bv4_095941z1255, Bv_003540_zswt, Bv4_086230_okdj, Bv2_027780_rcgr, Bv8_196740_cdgh, Bv7_172720_kyyx, Bv7_160110_shqw, Bv1_002850_gwdi, Bv9_215710_yxfx, Bv4_080640_nnrr, Bv_030690_heoe, Bv9_210860_xydz, Bv3_055990_iqax, Bv3_052380_jmtt, Bv4_091370_wtjc, Bv9_202460_padn,
Bv5_109130_moim, Bv4_093080_afxn, Bv_004680_xriq, Bv1_013810_ireg, Bv6_143070_owjo, Bv2_041430_ujgf, Bv_008231z256, Bv3_060550_yrnn, Bv6_141790_uqio, Bv5_102370_xiuh, Bv5_098430_mwta, Bv4_097500_hjzm, Bv7_164180_taff, Bv2_024180_rznk, Bv1_009990_fchz, Bv3_067930_srrn, Bv3_056641z717, Bv1_013230_rqmm, Bv7_176590_djww, Bv3_053860_kdad, Bv1_021680_ianu, Bv6_155730_qdpm, Bv_015640_ptsp, Bv6_153590_qacq, Bv9_203890_ffyh,
Bv7_161500_wxtj, Bv_015000_yfms, Bv8_185530_htnf, Bv1_013950_xudh, Bv1_021011z270, Bv8_201870_cxod, Bv9_218040_umxe, Bv_002160_fnot, Bv2_025390_tptq, Bv8_196930_ypqt, Bv7_176200_oprx, Bv5_098710_jymw, Bv8_184620_knxz, Bv2_032970_xcsq, Bv8_187500_zong, Bv6_145921z2123, Bv1_018510_pgsc, Bv1_009570_snro, Bv5_102040_jzjn, Bv6_150570_hsih, Bv1_004810_ikds, Bv6_146460_kekr, Bv2_027770_aejh, Bv9_217640_qmpa, Bv4_093910_mgtw,
Bv2_041790_ncxt, Bv8_194350_qphr, Bv9_220990_ehth, Bv6_142350_edaq, Bv_002650_kgiw, Bv4_093050_tqae, Bv5_109120_dxzt, Bv9_215330_jixx, Bv7_171020_rdne, Bv5_121990_fwqr, Bv2_041240_ywim, Bv1_001070_xpyp, Bv8_191100_wnft, Bv5_102500_ozdh, Bv5_104420_piyx, Bv_015090_opgi, Bv2_026370_rgfy, Bv7_175730_unnk, Bv9_214130_dujh, Bv7_167410_ftyd, Bv2_031720_eodn, Bv5_104440_xkqz, Bv_018921z1026, Bv2_023470_huft, Bv5_114640_nste,
Bv4_075000_kaow, Bv2_028630_mzsi, Bv7_173190_toaa, Bv_016141z562, Bv1_014060_gwsx, Bv5_115260_ktry, Bv1_004890_ozqe, Bv5_118080_nhgi, Bv1_014030_kxey, Bv3_062340_hpte, Bv3_067560_hyse, Bv3_052030_adni, Bv2_030811z352, Bv9_215350_xwgq, Bv1_006150_pykt, Bv6_135960_owhn, Bv6_152190_tjqs, Bv4_096620_mhnx, Bv_011500_esff, Bv8_185030_xhua, Bv7_161761z2326, Bv8_185250_oakx, Bv4_078630_tspz, Bv5_109920_wtzp, Bv1_016620_gxao,
Bv9_215440_rann, Bv4_084850_qmrd, Bv_001180_mjzm, Bv8_196330_gujm, Bv7_178650_gnha, Bv5_118660_drgo, Bv3_061920_ajwk, Bv5_104090_tfcp, Bv3_050990_kqjn, Bv6_145860_gcjr, Bv3_064660_ffks, Bv4_093550_ytci, Bv6_139010_akzu, Bv8_201980_emdc, Bv6_145150_nddy, Bv5_116490_hjuo, Bv5_108470_xaan, Bv5_106970_xzta, Bv8_181800_hfhw, Bv3_056560_payn, Bv9_210720_afwa, Bv_009881z308, Bv1_022610_fnkg, Bv3_051360_kzro, Bv9_216390_ahqj,
Bv6_136400_qsni, Bv7_175160_upkn, Bv6_148520_tzmc, Bv5_112160_kqmc, Bv4_096621z1282, Bv9_203040_rzof, Bv5_119000_ajai, Bv2_031800_cixi, Bv9_212770_duhc, Bv7_159920_fqqu, Bv7_171770_njoz, Bv3_069440_cgoi, Bv7_163090_qyhx, Bv8_200640_gedm, Bv4_087770_adcr, Bv8_182150_ezjj, Bv3_057340_cotf, Bv4_072150_ucdn, Bv1_013151z154, Bv5_123140_ojfk, Bv4_076910_qwgf, Bv9_223840_krez, Bv8_195400_mhad, Bv6_135590_xnqy, Bv6_137140_ayur,
Bv6_138340_awpn, Bv_018650_okcp, Bv2_033360_manu, Bv_012860_ocpq, Bv_004630_emyw, Bv3_066530_wtnr, Bv3_057500_qfjm, Bv9_210170_duds, Bv6_146170_pafu, Bv6_143260_qgzy, Bv7_170970_kdgd, Bv4_089720_qhjc, Bv4_071000_xxnc, Bv3_059120_jmxz, Bv4_077340_doya, Bv_007000_fdoz, Bv5_124410_drru, Bv4_073850_uqnm, Bv6_139650_odmi, Bv9_212271z3272, Bv4_095300_woxu, Bv6_153480_ahsh, Bv5_125551z1747, Bv3_060930_onfe, Bv2_031450_gwfo,
Bv3_059571z759, Bv5_109190_sixw, Bv5_106910_zuuh, Bv5_116040_ksnk, Bv_012760_trfp, Bv5_118490_sxgg, Bv1_016790_mfem, Bv8_183750_xqhr, Bv1_008340_zoaj, Bv2_046021z611, Bv3_063760_dggh, Bv6_127380_zpdy, Bv9_207090_mxyr, Bv_012170_cpyy, Bv3_049190_uggt, Bv_022841z1808, Bv6_150050_izro, Bv9_218580_pcrs, Bv9_204360_saom, Bv3_060300_dgcf, Bv7_167910_gpdi, Bv5_120830_cunf, Bv6_147450_cfhw, Bv6_133400_kmki, Bv5_111160_spru,
Bv7_165751z2480, Bv6_138530_ywks, Bv2_040420_moun, Bv6_135670_dkop, Bv7_180150_wfno, Bv2_037200_dtwf, Bv4_072290_pyiq, Bv4_087640_sjho, Bv5_106810_nwym, Bv6_151840_toxq, Bv6_134780_wpdj, Bv7_162050_kzoe, Bv4_084260_sfdz, Bv7_174450_prka, Bv7_174880_pxrp, Bv1_019120_yrhm, Bv_014121z455, Bv4_083990_edux, Bv9_219370_wehp, Bv9_207011z3084, Bv4_082410_mmyg, Bv5_118070_jkhq, Bv7_157810_dmha, Bv1_015221z223, Bv6_142040_yakg,
Bv_004310_eiqd, Bv8_182900_gwqc, Bv7_178570_rwjz, Bv7_172470_unsc, Bv3_066420_qtwc, Bv_001651z47, Bv_013410_kgop, Bv3_054540_pwkz, Bv3_051200_gnyh, Bv4_096751z1289, Bv2_045180_htqr, Bv6_143230_kszc, Bv5_116650_musy, Bv6_130890_tuxt, Bv6_143581z2014, Bv6_139690_ahhg, Bv6_150720_dfaj, Bv8_199100_krhj, Bv4_094730_pwkh, Bv3_053470_jhre, Bv3_050190_rauf, Bv3_063740_scwo, Bv_034520_tqwi, Bv_000630_zpzr, Bv2_026900_yyoi,
Bv1_015250_semt, Bv4_080930_ousd, Bv1_020650_aycs, Bv9_205330_redy, Bv6_131690_nsis, Bv_005150_cyhh, Bv1_013531z167, Bv_033431z4449, Bv2_041880_eput, Bv3_050960_mwcd, Bv_003040_pjmh, Bv6_139340_xksu, Bv6_128220_hjig, Bv5_102710_ukoj, Bv2_043870_esac, Bv5_104390_kszn, Bv1_003140_sdgn, Bv3_065470_yjpa, Bv5_100350_myee, Bv_012570_dtee, Bv_008930_hcuf, Bv7_178970_hwnc, Bv7_165661z2476, Bv9_207340_gwwz, Bv9_216250_iynm,
Bv1_020100_axrz, Bv6_139520_ghin, Bv1_017390_ogpc, Bv1_015770_ojha, Bv6_133290_wkjd, Bv1_018270_qrat, Bv4_071500_ifeu, Bv5_115660_kjxz, Bv2_035840_czmp, Bv1_002740_dwki, Bv_011580_qkzp, Bv8_191960_ehra, Bv6_153890_nycq, Bv5_117810_jcsq, Bv4_097620_aemp, Bv5_117880_fmfe, Bv2_036760_itnn, Bv9_214920_cyaf, Bv2_031970_koma, Bv4_081690_yrty, Bv7_172040_qpor, Bv6_153840_hsdx, Bv2_032480_ueog, Bv3_057540_nans, Bv_012421z381,
Bv5_110070_ersj, Bv_014981z503, Bv4_071960_mhku, Bv8_184550_rdwg, Bv8_201131z2983, Bv2_046511z636, Bv8_190890_terf, Bv1_004340_twtp, Bv5_113860_pfqy, Bv6_141390_ctns, Bv3_060580_smcc, Bv6_151770_onoe, Bv6_138850_zusf, Bv5_110640_gugq, Bv6_152520_msnf, Bv9_210110_ykpd, Bv7_174210_fyxz, Bv_036661z5618, Bv7_159940_yqef, Bv6_151710_ujnj, Bv2_024010_oxac, Bv7_170590_mqop, Bv3_052530_gyez, Bv4_089620_fysn, Bv6_144450_rxki,
Bv8_182590_swpc, Bv4_075730_oajz, Bv4_078960_dgho, Bv6_156410_osjk, Bv5_111111z1512, Bv4_096611z1281, Bv1_013081z149, Bv3_069980_rwgm, Bv6_147890_ekwu, Bv1_015880_comz, Bv1_016420_upus, Bv4_083650_mzdh, Bv7_172610_fjdp, Bv4_090780_kdit, Bv4_093970_eofh, Bv4_088080_qfrz, Bv1_001140_tedw, Bv3_067670_hutq, Bv4_092290_pdek, Bv1_000970_ndes, Bv9_220350_pruz, Bv8_185950_rpwf, Bv1_000150_wzah, Bv2_043470_mpia, Bv7_165591z2472,
Bv9_203650_pnfz, Bv1_011530_srfh, Bv3_066640_fanw, Bv7_164760_zgzn, Bv6_129130_ynru, Bv_011960_hdxc, Bv7_180651z2695, Bv5_104850_rzru, Bv1_017650_ttis, Bv6_150410_uygz, Bv9_218570_fxdy, Bv6_137100_ygzo, Bv_005771z173, Bv8_198160_ypsg, Bv_024891z2215, Bv5_124840_icpz, Bv1_014340_zene, Bv6_141040_kmip, Bv2_026950_awmz, Bv5_112361z1564, Bv_000300_kurt, Bv3_061790_myrw, Bv7_178800_ftdz, Bv6_143950_dfam, Bv3_054790_hmso,
Bv6_127990_rmjs, Bv7_157501z2276, Bv3_067610_dxwt, Bv1_016750_mron, Bv_002140_gwip, Bv4_095650_gksz, Bv4_081750_yeuy, Bv1_017700_nyui, Bv2_035750_rnkc, Bv1_009950_kasg, Bv2_040510_ywjr, Bv1_019560_yxcf, Bv6_154120_fnqh, Bv6_138160_oani, Bv8_201610_mjwh, Bv5_114620_racn, Bv7_163070_wxsj, Bv4_075710_apcq, Bv3_068721z862, Bv9_215700_srft, Bv_021190_umst, Bv3_055760_cqpd, Bv2_036380_eaxo, Bv4_075970_fyhy, Bv9_202400_zncf,
Bv6_141450_hhwj, Bv7_156820_ynuf, Bv_001930_cfux, Bv7_158290_kdcg, Bv2_036450_ykuk, Bv_014980_zwpz, Bv6_129820_ejjo, Bv5_103510_qqcc, Bv2_029210_mrro, Bv_016201z566, Bv1_013250_fctc, Bv7_160601z2300, Bv4_071430_ryqi, Bv7_180330_mfaa, Bv7_170430_grew, Bv3_059560_gjfy, Bv1_005770_wski, Bv8_184120_fnjz, Bv8_198410_uhfk, Bv4_087780_icga, Bv1_022180_idkw, Bv6_151580_dcqi, Bv1_020950_rhpe, Bv6_147970_pmqy, Bv9_213520_ucra,
Bv4_088780_oqhq, Bv1_008530_izkx, Bv9_210990_droo, Bv5_100360_mmmt, Bv6_132550_qnan, Bv_008511z266, Bv_006320_qjtt, Bv1_020370_uwew, Bv6_132080_ipsr, Bv8_201070_sxhr, Bv1_011580_mkwp, Bv6_142210_nhoz, Bv9_212620_eprt, Bv9_205920_axss, Bv5_105220_qoay, Bv5_116100_sjxf, Bv5_108590_gfqk, Bv_011140_cxqc, Bv4_088440_ekcr, Bv1_007920_zdfe, Bv6_142770_swmw, Bv9_222010_sewj, Bv5_112170_hauz, Bv1_018400_ynnt, Bv1_012190_rzko,
Bv6_151130_jrcw, Bv7_173220_ceyh, Bv4_091500_eukp, Bv4_076250_qyyp, Bv2_040770_mxwz, Bv6_153420_epxo, Bv7_161040_xfkw, Bv5_119750_swpa, Bv1_013010_zomd, Bv6_145441z2100, Bv4_089140_gorj, Bv9_217450_dkdw, Bv5_101820_ojox, Bv3_069210_nrxn, Bv4_090900_awhf, Bv_000471z3, Bv9_224950_yowf, Bv7_167321z2547, Bv6_148760_nfup, Bv3_061820_qofy, Bv8_191300_kxim, Bv4_084751z1040, Bv2_025580_frpi, Bv3_051750_qzuz, Bv1_022110_sttm,
Bv5_122990_udpt, Bv_018120_swcg, Bv5_105820_ddrx, Bv_019050_apxy, Bv9_203440_sggq, Bv9_203391z3016, Bv7_173000_dxsd, Bv7_160160_nqkh, Bv_006430_fshk, Bv8_201181z2989, Bv5_123460_awqj, Bv_017521z793, Bv9_224600_gyit, Bv8_199710_eghy, Bv8_191140_ytsx, Bv7_170640_zktq, Bv9_223740_okne, Bv1_017640_zayf, Bv3_055570_ydpw, Bv2_024150_uuyq, Bv6_148280_aadg, Bv8_190910_kdwr, Bv_002961z98, Bv_001660_ufqc, Bv_004270_cpwt,
Bv4_086040_soto, Bv6_150880_onnf, Bv1_005690_hemo, Bv5_122540_cjpj, Bv6_133820_oznf, Bv_029070_yaih, Bv6_132330_odki, Bv5_115250_wxah, Bv1_022800_nczx, Bv6_155880_qgrm, Bv2_042120_xjhp, Bv6_140350_kqrd, Bv7_169461z2582, Bv7_174130_yqca, Bv2_046300_akcj, Bv2_043400_msgr, Bv1_005060_wsok, Bv5_119660_pzow, Bv8_187631z2787, Bv7_170390_iege, Bv1_007890_ydym, Bv1_005370_jowg, Bv_016721z652, Bv6_148810_gqfm, Bv8_193490_muhf,
Bv5_114320_qkdk, Bv5_120480_xdko, Bv_000820_xexu, Bv2_042630_oheq, Bv9_204190_orfw, Bv7_171600_cjxi, Bv5_123670_udkc, Bv6_153190_ekzy, Bv4_078680_huzk, Bv3_063430_uiic, Bv6_150070_iqhc, Bv1_018520_ikxt, Bv1_011620_nxoz, Bv6_143140_qkzn, Bv3_068330_opaq, Bv2_041030_yezz, Bv7_171150_hihf, Bv4_076260_xxrq, Bv5_109730_neso, Bv_012890_xxtp, Bv8_186380_uoor, Bv_015460_pdpf, Bv_004330_qxaa, Bv3_070050_jaci, Bv2_030681z347,
Bv1_020740_tpwj, Bv2_029111z341, Bv5_109930_mrpd, Bv6_135680_edzg, Bv3_066670_zxwn, Bv2_038951z495, Bv1_004210_zkak, Bv6_148860_etan, Bv7_168440_mmgr, Bv3_060950_utta, Bv_009870_fkkk, Bv4_089431z1133, Bv5_110571z1493, Bv4_080831z969, Bv6_131780_uxzh, Bv7_176860_dyfr, Bv3_049600_pgro, Bv6_133320_pnnp, Bv4_086850_ncij, Bv2_034980_esou, Bv1_017160_iwfe, Bv3_065610_ujad, Bv5_106630_zkef, Bv8_189770_rirw, Bv7_166140_wizi,
Bv9_210081z3220, Bv3_063681z808, Bv5_098420_gsoo, Bv5_124860_zpft, Bv8_202150_rqoa, Bv6_153870_tcqf, Bv5_108170_tozi, Bv2_041050_fgye, Bv4_093490_qycr, Bv9_223540_yhhk, Bv2_036340_ccce, Bv3_056980_gxhw, Bv_014770_axmu, Bv5_109320_efzj, Bv8_185750_fpgf, Bv4_091720_nksd, Bv7_161900_mjuo, Bv4_081910_ekxr, Bv6_133940_wnwe, Bv9_208211z3146, Bv9_208120_fmms, Bv4_090230_wafp, Bv_015610_phrj, Bv1_012051z100, Bv3_070120_qkjq,
Bv6_148420_kmiw, Bv4_085710_gdzh, Bv6_127680_ukgi, Bv1_014310_hfig, Bv2_037461z436, Bv8_194230_twcz, Bv1_005890_hjep, Bv9_222410_hdjf, Bv9_212250_yotn, Bv5_124170_uuki, Bv8_183140_ijch, Bv4_084940_yydi, Bv5_097950_pegm, Bv1_006850_zkez, Bv6_142381z1970, Bv4_091870_mywf, Bv5_110740_ygnn, Bv2_029110_ieoh, Bv1_022691z313, Bv4_095970_gqwc, Bv1_002500_ujcg, Bv8_187631z2786, Bv2_028550_emga, Bv_013360_irfm, Bv_004160_hgjn,
Bv6_154090_akrq, Bv4_084311z1021, Bv5_104990_sqjs, Bv9_207280_czqe, Bv6_150210_goer, Bv2_030681z348, Bv3_070520_rrgt, Bv2_039650_rteq, Bv2_029920_ptjc, Bv1_021460_jwdk, Bv8_186310_fyan, Bv7_180780_frty, Bv2_038270_nqyc, Bv5_104320_qkpz, Bv6_145550_jkxz, Bv5_101730_omco, Bv5_107360_srki, Bv8_200750_cpfn, Bv7_171450_itwi, Bv7_164730_jaer, Bv5_100990_dhah, Bv8_198940_drws, Bv9_207570_epcu, Bv9_221400_fmau, Bv9_202570_xpft,
Bv9_213850_gtia, Bv2_035830_yoxe, Bv9_206570_teyr, Bv9_216410_wyqo, Bv7_178130_dngz, Bv9_216850_caeq, Bv6_128680_pjam, Bv4_083930_rufi, Bv4_086810_ozwj, Bv8_182120_wdjt, Bv1_001880_sums, Bv3_068290_fqpc, Bv1_017590_udht, Bv7_173500_qisx, Bv4_096341z1274, Bv_011590_atkw, Bv6_143360_wcok, Bv1_005900_nrme, Bv9_216520_nyzd, Bv6_141300_xgok, Bv_000800_fyio, Bv4_081170_ionk, Bv4_095130_difj, Bv1_011150_mcco, Bv2_028060_qzcm,
Bv7_162500_jinz, Bv9_209471z3200, Bv7_161310_fwst, Bv7_167290_qjdn, Bv8_198020_edty, Bv2_036060_eeep, Bv7_175760_ijdh, Bv5_112830_xnkw, Bv1_008670_jmpr, Bv6_137770_tfzx, Bv9_223610_wsrc, Bv4_093220_xpmn, Bv_006690_odwx, Bv1_000870_grrg, Bv_042801z8989, Bv3_055470_ewto, Bv4_090410_ruju, Bv6_136000_wzsr, Bv3_070500_qmdq, Bv3_069170_mghs, Bv_008720_sucs, Bv5_104591z1351, Bv7_160090_egue, Bv1_017400_ouzs, Bv6_148260_trah,
Bv3_058920_udry, Bv9_214380_ywey, Bv9_208740_spzu, Bv1_017140_fmrj, Bv5_115670_jkio, Bv6_131960_mqfi, Bv7_165310_cxmo, Bv9_220080_zyoj, Bv5_122110_wcoq, Bv7_176060_gpda, Bv_008920_azsn, Bv5_107130_iest, Bv6_155960_acmt, Bv9_214480_hmce, Bv3_062170_fuhi, Bv7_158360_cnni, Bv5_119350_hnxo, Bv6_156280_mafx, Bv5_107881z1402, Bv2_043910_atme, Bv_008421z261, Bv6_153770_wfqg, Bv9_210970_hcnd, Bv7_179090_riyd, Bv8_188121z2823,
Bv5_099740_zpio, Bv2_043620_issn, Bv9_214880_nxhz, Bv4_092740_wyxt, Bv_003380_hacn, Bv4_076880_wwxp, Bv4_076930_erma, Bv6_143190_zduk, Bv2_047400_jnmu, Bv_037471z5994, Bv7_172800_uqiw, Bv4_082300_jkdn, Bv_013710_pyxr, Bv6_146160_rkjn, Bv4_095960_ssin, Bv7_157770_feai, Bv6_145231z2093, Bv9_222640_otos, Bv8_199201z2944, Bv8_195640_njig, Bv5_125650_fnqf, Bv1_004260_qdje, Bv7_174380_kcyo, Bv9_218420_jhhe, Bv2_034671z377,
Bv5_124030_mgsr, Bv1_014171z199, Bv9_210350_pocm, Bv1_010171z53, Bv9_219180_pfsg, Bv8_181610_isxs, Bv1_004450_duri, Bv4_082810_tatf, Bv5_123530_kmsw, Bv_005870_zhpm, Bv6_127310_ukmr, Bv2_046790_anip, Bv4_084560_mykm, Bv4_078390_zhpe, Bv3_069340_itxk, Bv6_127410_inos, Bv3_056620_aehg, Bv_028701z3042, Bv3_069950_uqgr, Bv4_086820_cdgu, Bv2_026230_pxru, Bv4_089790_hkff, Bv_011910_fidz, Bv5_112480_kfci, Bv2_035780_qzju,
Bv6_137970_zweq, Bv3_050120_cttz, Bv4_097631z1308, Bv4_092280_dnki, Bv6_140150_qojh, Bv8_186390_phgg, Bv6_154870_esmc, Bv5_107950_odst, Bv1_015930_ddaa, Bv4_084740_hqpd, Bv3_056210_sufi, Bv8_200030_pkyf, Bv1_020050_ccea, Bv1_009671z47, Bv5_103260_qjdc, Bv9_215230_rtxg, Bv8_198300_kocx, Bv3_065780_mnyg, Bv3_050030_wexf, Bv5_113020_infe, Bv7_175590_ysma, Bv6_146720_rjcf, Bv1_008560_zkoj, Bv8_197920_ekmt, Bv3_061000_ookk,
Bv5_107160_onrc, Bv2_047550_rcdh, Bv6_144920_juhk, Bv_005191z160, Bv4_084130_gpmo, Bv6_145200_cyrw, Bv5_099430_qqci, Bv6_150090_nhyf, Bv4_094040_fifa, Bv6_151350_joze, Bv5_104110_jxey, Bv8_191610_dhfg, Bv_009350_ffzn, Bv_011680_xzig, Bv2_040040_pgrz, Bv_014270_mmfz, Bv4_080780_qtpu, Bv9_225491z3366, Bv6_148600_uduk, Bv9_222450_emqk, Bv4_093581z1177, Bv_015100_hcik, Bv5_124710_ixzy, Bv8_197970_cpyp, Bv3_048310_gdqt,
Bv5_105660_pozy, Bv4_096510_zyeg, Bv5_118530_dfih, Bv4_082490_dtxt, Bv_001680_whrx, Bv4_078610_pzrg, Bv2_025030_okps, Bv5_109330_prus, Bv9_204690_fqye, Bv1_001340_qdto, Bv6_131100_fnux, Bv3_054240_rhtj, Bv8_183670_ymne, Bv_008830_aytx, Bv7_179411z2661, Bv2_037660_inmm, Bv1_015870_ztgq, Bv2_045320_yuix, Bv1_009150_rimi, Bv3_064170_kood, Bv6_155920_sgpn, Bv4_091840_cgaj, Bv2_026250_siui, Bv2_035220_irtj, Bv3_070350_theh,
Bv_000461z2, Bv1_013520_mkik, Bv6_151291z2193, Bv8_198750_tkum, Bv5_120230_imkw, Bv4_084121z1016, Bv9_207000_nzcd, Bv3_051820_nxmx, Bv7_173651z2600, Bv6_154180_kpiu, Bv2_025360_ojxs, Bv3_059820_anjj, Bv6_146100_wdro, Bv9_224801z3343, Bv_004050_xzzo, Bv8_184510_jeja, Bv7_177510_ffme, Bv8_195000_zmad, Bv4_080800_roaz, Bv6_152410_cyoe, Bv4_070960_ziqp, Bv2_031900_dtgk, Bv7_167801z2561, Bv9_220150_xkwi, Bv3_050700_tnuc,
Bv5_110920_ctjf, Bv_009210_rtie, Bv9_216800_otpg, Bv2_033920_ymqp, Bv9_211170_yzax, Bv5_124790_ktxf, Bv5_105360_udpc, Bv2_033830_cnxd, Bv3_054600_nqgp, Bv6_155450_zguk, Bv5_103500_rmra, Bv7_174640_oqha, Bv9_207800_fcgn, Bv5_109840_tuqj, Bv2_025470_pxuu, Bv1_010560_fwax, Bv7_176780_srgi, Bv1_018540_cxjs, Bv2_044600_drzk, Bv9_205410_fkcd, Bv_015330_ypkp, Bv4_088840_pcik, Bv7_176810_jtqe, Bv7_170290_oowr, Bv8_188470_mdnw

Regulon: Bv4_074790_jcpm targets
